Organism: Dissostichus mawsoni. Proteins placed by automatic annotation (unreviewed entries).

Sub-pathway: FMN from riboflavin (ATP route)
Step 1 of 1: riboflavin kinase (EC 2.7.1.26). Genes: F7725_012904 (A0A7J5YNK3)
  riboflavin + ATP = FMN + ADP + H(+) [RHEA:14357]

Pathway: FMN biosynthesis (cofactor biosynthesis) in Dissostichus mawsoni.
